Pyruvate metabolism in Cryptococcus neoformans
Subsystem of Cryptococcus neoformans var. grubii H99 (sysyboom/iCNG99), a genome-scale metabolic model of Cryptococcus neoformans. It holds 39 reactions and 58 genes.

reaction | equation | compartment | EC | gene rule | PMID
succinate:quinone oxidoreductase | Ubiquinone + Succinate <=> Ubiquinol + Fumarate | mitochondria | 1.3.5.1 | CNAG_06723 or CNAG_03226 or CNAG_07356 or CNAG_04189 | -
(S)-malate hydro-lyase (fumarate-forming) | (S)-Malate <=> H2O + Fumarate | mitochondria | 4.2.1.2 | CNAG_01657 | -
(S)-malate:NAD+ oxidoreductase (decarboxylating) | NAD+ + (S)-Malate => Pyruvate + NADH + CO2 | mitochondria | 1.1.1.38, 1.1.1.39 | CNAG_06374 or CNAG_06638 or CNAG_04326 | -
(R)-2-hydroxyglutarate:pyruvate oxidoreductase [(R)-lactate-forming] | Pyruvate + (R)-2-Hydroxyglutarate => 2-Oxoglutarate + (R)-Lactate | mitochondria | 1.1.99.40 | CNAG_02664 or CNAG_03676 | -
(R)-Lactate:ferricytochrome-c 2-oxidoreductase | 2 Ferricytochrome c + (R)-Lactate => Pyruvate + 2 H+ + 2 Ferrocytochrome c | mitochondria | 1.1.2.4 | CNAG_01485 | -
pyruvate:thiamin diphosphate acetaldehydetransferase (decarboxylating) | Thiamin diphosphate + Pyruvate + H+ => CO2 + 2-(alpha-Hydroxyethyl)thiamine diphosphate | mitochondria | 1.2.4.1, 2.2.1.6, 4.1.1.1 | CNAG_00268 or CNAG_06421 or CNAG_05059 or CNAG_04659 or CNAG_07660 | -
2-(alpha-Hydroxyethyl)thiamine diphosphate:lipoamide | Enzyme N6-(lipoyl)lysine + 2-(alpha-Hydroxyethyl)thiamine diphosphate => Thiamin diphosphate + [Dihydrolipoyllysine-residue acetyltransferase] S-acetyldihydrolipoyllysine | mitochondria | 1.2.4.1 | CNAG_05059 or CNAG_07660 | -
acetyl-CoA:enzyme N6-(dihydrolipoyl)lysine S-acetyltransferase | CoA + [Dihydrolipoyllysine-residue acetyltransferase] S-acetyldihydrolipoyllysine => Enzyme N6-(dihydrolipoyl)lysine + Acetyl-CoA | mitochondria | 2.3.1.12 | CNAG_01120 | -
acetyl-CoA:carbon-dioxide ligase (ADP-forming) | HCO3- + ATP + Acetyl-CoA => Orthophosphate + Malonyl-CoA + H+ + ADP | mitochondria | 6.4.1.2 | CNAG_05759 or CNAG_01680 or CNAG_05907 | -
acetyl-CoA:acetyl-CoA C-acetyltransferase | 2 Acetyl-CoA <=> CoA + Acetoacetyl-CoA | mitochondria | 2.3.1.9, 2.3.1.16 | CNAG_00490 or CNAG_02918 or CNAG_00524 | -
enzyme N6-(dihydrolipoyl)lysine:NAD+ oxidoreductase | NAD+ + Enzyme N6-(dihydrolipoyl)lysine <=> NADH + H+ + Enzyme N6-(lipoyl)lysine | mitochondria | 1.8.1.4 | CNAG_07004 | -
ethanol:NAD+ oxidoreductase | NAD+ + Ethanol <=> NADH + H+ + Acetaldehyde | mitochondria | 1.1.1.1, 1.1.1.71 | CNAG_06168 or CNAG_07745 or CNAG_02489 | -
Acetaldehyde:NAD+ oxidoreductase | NAD+ + H2O + Acetaldehyde => NADH + 2 H+ + Acetate | mitochondria | 1.2.1.3, 1.2.1.5 | CNAG_06010 or CNAG_06018 or CNAG_01078 or CNAG_00735 or CNAG_05113 or CNAG_06628 | -
acetyl-CoA:glyoxylate C-acetyltransferase (thioester-hydrolysing, carboxymethyl-forming); | H2O + Glyoxylate + Acetyl-CoA => H+ + CoA + (S)-Malate | peroxisome | 2.3.3.9 | CNAG_05653 | -
(S)-Lactate:ferricytochrome-c 2-oxidoreductase | 2 Ferricytochrome c + (S)-Lactate => Pyruvate + 2 H+ + 2 Ferrocytochrome c | mitochondria | 1.1.2.3 | CNAG_05461 or CNAG_03663 or CNAG_05169 or CNAG_01229 or CNAG_05318 | -
(S)-Lactate:ferricytochrome-c 2-oxidoreductase | 2 Ferricytochrome c + (S)-Lactate => Pyruvate + 2 H+ + 2 Ferrocytochrome c | peroxisome | 1.1.2.3 | CNAG_05461 or CNAG_03663 or CNAG_05169 or CNAG_01229 or CNAG_05318 | -
(S)-malate:NAD+ oxidoreductase | NAD+ + (S)-Malate <=> Oxaloacetate + NADH + H+ | cytoplasm | 1.1.1.37, 1.1.1.299 | CNAG_03266 or CNAG_03225 | -
ATP:oxaloacetate carboxy-lyase (transphosphorylating;phosphoenolpyruvate-forming) | Oxaloacetate + ATP => Phosphoenolpyruvate + CO2 + ADP | cytoplasm | 4.1.1.49 | CNAG_04217 | -
ATP:pyruvate 2-O-phosphotransferase | Phosphoenolpyruvate + H+ + ADP => Pyruvate + ATP | cytoplasm | 2.7.1.40 | CNAG_01820 | -
Pyruvate:carbon-dioxide ligase (ADP-forming) | Pyruvate + HCO3- + ATP => Oxaloacetate + Orthophosphate + H+ + ADP | cytoplasm | 6.4.1.1 | CNAG_05907 | -
pyruvate:thiamin diphosphate acetaldehydetransferase (decarboxylating) | Thiamin diphosphate + Pyruvate + H+ => CO2 + 2-(alpha-Hydroxyethyl)thiamine diphosphate | cytoplasm | 1.2.4.1, 2.2.1.6, 4.1.1.1 | CNAG_00268 or CNAG_06421 or CNAG_05059 or CNAG_04659 or CNAG_07660 | -
NTP:pyruvate O2-phosphotransferase | Phosphoenolpyruvate + NDP + 2 H+ => Pyruvate + Nucleoside triphosphate | cytoplasm | 2.7.1.40 | CNAG_01820 | -
(S)-malate:NAD+ oxidoreductase | NAD+ + (S)-Malate <=> Oxaloacetate + NADH + H+ | mitochondria | 1.1.1.37, 1.1.1.299 | CNAG_03266 or CNAG_03225 | -
Ethanol:NADP+ oxidoreductase | NADPH + H+ + Acetaldehyde <=> NADP+ + Ethanol | peroxisome | 1.1.1.2, 1.1.1.71 | CNAG_02903 or CNAG_01896 or CNAG_01955 or CNAG_02478 or CNAG_03983 or CNAG_01257 | -
(R)-Lactaldehyde:NAD+ oxidoreductase | NAD+ + (R)-Lactaldehyde <=> NADH + Methylglyoxal + H+ | cytoplasm | 1.1.1.78, 1.1.1.79 | CNAG_01777 | -
(S)-lactaldehyde:NADP+ oxidoreductase | NADPH + Methylglyoxal + H+ => NADP+ + (S)-Lactaldehyde | cytoplasm | 1.1.1.283, 1.2.1.49 | CNAG_02181 or CNAG_02182 | -
ATP:acetate phosphotransferase | ATP + Acetate <=> ADP + Acetyl phosphate | cytoplasm | 2.7.2.1, 2.7.2.15 | CNAG_06432 | -
ethanol:NAD+ oxidoreductase | NAD+ + Ethanol <=> NADH + H+ + Acetaldehyde | cytoplasm | 1.1.1.1, 1.1.1.71 | CNAG_06168 or CNAG_07745 or CNAG_02489 | -
Acetaldehyde:NADP+ oxidoreductase | NADP+ + H2O + Acetaldehyde => NADPH + 2 H+ + Acetate | cytoplasm | 1.2.1.4, 1.2.1.5, 1.2.1.- | CNAG_06010 or CNAG_06018 or CNAG_01078 or CNAG_06628 | -
ATP:acetate adenylyltransferase | ATP + Acetate <=> Diphosphate + Acetyl adenylate | cytoplasm | 6.2.1.1 | CNAG_00797 | -
acetyl adenylate:CoA acetyltransferase | CoA + Acetyl adenylate => H+ + AMP + Acetyl-CoA | cytoplasm | 6.2.1.1 | CNAG_00797 | -
acetyl-CoA:carbon-dioxide ligase (ADP-forming) | HCO3- + ATP + Acetyl-CoA => Orthophosphate + Malonyl-CoA + H+ + ADP | cytoplasm | 6.4.1.2 | CNAG_05759 or CNAG_01680 or CNAG_05907 | -
acetyl-CoA:3-methyl-2-oxobutanoate C-acetyltransferase (thioester-hydrolysing, carboxymethyl-forming); | H2O + Acetyl-CoA + 3-Methyl-2-oxobutanoic acid => H+ + CoA + alpha-Isopropylmalate | cytoplasm | 2.3.3.13 | CNAG_05496 | -
acetyl-CoA:2-oxoglutarate C-acetyltransferase (thioester-hydrolysing, carboxymethyl forming) | H2O + Acetyl-CoA + 2-Oxoglutarate <=> H+ + CoA + (R)-2-Hydroxybutane-1,2,4-tricarboxylate | cytoplasm | 2.3.3.14 | CNAG_00992 | -
acetyl-CoA:acetyl-CoA C-acetyltransferase | 2 Acetyl-CoA <=> CoA + Acetoacetyl-CoA | cytoplasm | 2.3.1.9, 2.3.1.16 | CNAG_00490 or CNAG_02918 or CNAG_00524 | -
Acetaldehyde:NAD+ oxidoreductase | NAD+ + H2O + Acetaldehyde => NADH + 2 H+ + Acetate | cytoplasm | 1.2.1.3, 1.2.1.5 | CNAG_06010 or CNAG_06018 or CNAG_01078 or CNAG_00735 or CNAG_05113 or CNAG_06628 | -
Ethanol:NADP+ oxidoreductase | NADPH + H+ + Acetaldehyde <=> NADP+ + Ethanol | cytoplasm | 1.1.1.2, 1.1.1.71 | CNAG_02903 or CNAG_01896 or CNAG_01955 or CNAG_02478 or CNAG_03983 or CNAG_01257 | -
(R)-S-Lactoylglutathione methylglyoxal-lyase (isomerizing) | Methylglyoxal + Glutathione => (R)-S-Lactoylglutathione | mitochondria | 4.4.1.5 | CNAG_04219 | -
(R)-S-Lactoylglutathione hydrolase | H2O + (R)-S-Lactoylglutathione => H+ + Glutathione + (R)-Lactate | mitochondria | 3.1.2.6 | CNAG_01128 | -